Organism: Bipolaris zeicola 26-R-13. Proteins placed by automatic annotation (unreviewed entries).

Member: succinate-semialdehyde dehydrogenase (NAD(+)) (EC 1.2.1.24); succinate-semialdehyde dehydrogenase [NAD(P)(+)] (EC 1.2.1.16); succinate-semialdehyde dehydrogenase (NADP(+)) (EC 1.2.1.79). Genes: COCCADRAFT_25674 (W6YRR7)
  succinate semialdehyde + NAD(+) + H2O = succinate + NADH + 2 H(+) [RHEA:13217]
  succinate semialdehyde + NADP(+) + H2O = succinate + NADPH + 2 H(+) [RHEA:13213]

Pathway: 4-aminobutanoate degradation (amino-acid degradation) in Bipolaris zeicola 26-R-13.
